L-isoleucine biosynthesis in Mycena sanguinolenta

Class: Amino-acid biosynthesis. Proteins placed by automatic annotation (unreviewed entries).

Sub-pathway: 2-oxobutanoate from L-threonine
Step 1 of 1: threonine ammonia-lyase (EC 4.3.1.19). Genes: MSAN_00033600 (A0A8H6ZBU4)
  L-threonine = 2-oxobutanoate + NH4(+) [RHEA:22108]

Sub-pathway: L-isoleucine from 2-oxobutanoate
Step 1 of 4: acetolactate synthase (EC 2.2.1.6). Genes: MSAN_01353600 (A0A8H6YEB0), MSAN_01331300 (A0A8H7D0U3)
  2 pyruvate + H(+) = (2S)-2-acetolactate + CO2 [RHEA:25249]
Step 2 of 4: ketol-acid reductoisomerase (NADP(+)) (EC 1.1.1.86); ketol-acid reductoisomerase [NAD(P)(+)] (EC 1.1.1.383). Genes: MSAN_00399300 (A0A8H7DH15)
  (2R)-2,3-dihydroxy-3-methylbutanoate + NADP(+) = (2S)-2-acetolactate + NADPH + H(+) [RHEA:22068]
  (2R,3R)-2,3-dihydroxy-3-methylpentanoate + NADP(+) = (S)-2-ethyl-2-hydroxy-3-oxobutanoate + NADPH + H(+) [RHEA:13493]
Step 3 of 4: dihydroxy-acid dehydratase (EC 4.2.1.9). Genes: MSAN_00044400 (A0A8H6ZC17), MSAN_01865300 (A0A8H7CQE2)
  (2R)-2,3-dihydroxy-3-methylbutanoate = 3-methyl-2-oxobutanoate + H2O [RHEA:24809]
  (2R,3R)-2,3-dihydroxy-3-methylpentanoate = (S)-3-methyl-2-oxopentanoate + H2O [RHEA:27694]
